L-proline degradation into L-glutamate in Marivita geojedonensis

Class: Amino-acid degradation. Proteins placed by automatic annotation (unreviewed entries).

Sub-pathway: L-glutamate from L-proline
Step 2 of 2: L-glutamate gamma-semialdehyde dehydrogenase (EC 1.2.1.88); proline dehydrogenase (EC 1.5.5.2). Genes: MGEO_16440 (A0A1X4NHE8)
  L-glutamate 5-semialdehyde + NAD(+) + H2O = L-glutamate + NADH + 2 H(+) [RHEA:30235]
  L-proline + a quinone = (S)-1-pyrroline-5-carboxylate + a quinol + H(+) [RHEA:23784]
